# Nucleotide metabolism > pyrimidines > phosphotransfers > plastidial UMP kinase (PUMPKIN)

Organism: Utricularia gibba
Source: MapMan bin assignment (PLAZA 5.0)

Genes assigned to this bin (1):
- unitig_26.g9239

Identifier: 6.2.3.2
Parent bin: Nucleotide metabolism > pyrimidines > phosphotransfers
